Fructose and mannose metabolism - Flavobacterium nackdongense
KEGG pathway fnk00051
Organism: Flavobacterium nackdongense (Prokaryotes > Bacteria > Bacteroidota > Flavobacterium)
Projected from a reference pathway through KEGG orthologs, so not all of it need apply to this organism.
Class: Metabolism > Carbohydrate metabolism

GDP-Man biosynthesis, Fru-6P => GDP-Man (module M01000, complete in this genome)
Step 1: D-Fructose 6-phosphate <=> D-Mannose 6-phosphate. D-Mannose 6-phosphate <=> D-Fructose 6-phosphate (R00772, EC 5.3.1.8). Catalysed by mannose-6-phosphate isomerase: E1750_03270, E1750_06605.
Step 2: D-Mannose 6-phosphate <=> D-Mannose 1-phosphate (R01818, EC 5.4.2.8). Catalysed by phosphomannomutase: glmM (E1750_02450).
Step 3: D-Mannose 1-phosphate => GDP-mannose. GTP + D-Mannose 1-phosphate <=> Diphosphate + GDP-mannose (R00885, EC 2.7.7.13). Catalysed by mannose-1-phosphate guanylyltransferase: E1750_14295.

GDP-L-Fuc biosynthesis, GDP-Man => GDP-L-Fuc (module M01016, complete in this genome)
Step 1: GDP-mannose => GDP-4-dehydro-6-deoxy-D-mannose. GDP-mannose <=> GDP-4-dehydro-6-deoxy-D-mannose + H2O (R00888, EC 4.2.1.47). Catalysed by GDPmannose 4,6-dehydratase: gmd (E1750_13600).
Step 2: GDP-4-dehydro-6-deoxy-D-mannose => GDP-L-fucose. GDP-L-fucose + NADP+ <=> GDP-4-dehydro-6-deoxy-D-mannose + NADPH + H+ (R05692, EC 1.1.1.271). Catalysed by GDP-L-fucose synthase: E1750_13590.

Further reactions
- D-Fructose 6-phosphate => D-Fructose 1,6-bisphosphate. ATP + D-Fructose 6-phosphate <=> ADP + D-Fructose 1,6-bisphosphate (R00756, EC 2.7.1.11). Catalysed by 6-phosphofructokinase 1: pfkA (E1750_16375); ATP-dependent phosphofructokinase / diphosphate-dependent phosphofructokinase: E1750_06295.
- D-Fructose 1,6-bisphosphate => D-Fructose 6-phosphate. D-Fructose 1,6-bisphosphate + H2O <=> D-Fructose 6-phosphate + Orthophosphate (R00762, EC 3.1.3.11). Catalysed by fructose-1,6-bisphosphatase I: E1750_12800.
- D-Fructose 6-phosphate <=> D-Fructose 1,6-bisphosphate. Diphosphate + D-Fructose 6-phosphate <=> Orthophosphate + D-Fructose 1,6-bisphosphate (R00764, EC 2.7.1.90). Catalysed by ATP-dependent phosphofructokinase / diphosphate-dependent phosphofructokinase: E1750_06295.
- D-Fructose 1,6-bisphosphate <=> D-Glyceraldehyde 3-phosphate. D-Fructose 1,6-bisphosphate <=> Glycerone phosphate + D-Glyceraldehyde 3-phosphate (R01068, EC 4.1.2.13). Catalysed by fructose-bisphosphate aldolase, class II: fbaA (E1750_08720).
- D-Glyceraldehyde 3-phosphate <=> Glycerone phosphate (R01015, EC 5.3.1.1). Catalysed by triosephosphate isomerase (TIM): E1750_05030.
- D-Fructose 1-phosphate <=> Glycerone phosphate + D-Glyceraldehyde (R02568, EC 4.1.2.13). Catalysed by fructose-bisphosphate aldolase, class II: fbaA.
- (Alginate)n <=> Oligouronide with 4-deoxy-alpha-L-erythro-hex-4-enopyranuronosyl group (R03706, EC 4.2.2.3). Catalysed by poly(beta-D-mannuronate) lyase: E1750_01110.
- 1,4-beta-D-Mannan => D-Mannose. 1,4-beta-D-Mannan + (n-1) H2O <=> n D-Mannose (R01332, EC 3.2.1.78). Catalysed by mannan endo-1,4-beta-mannosidase: E1750_12045, E1750_12050, E1750_16680; mannan endo-1,4-beta-mannosidase: E1750_12075, E1750_16655.
- alpha-D-Glucose <=> D-Fructose (R00878, EC 5.3.1.5). Catalysed by xylose isomerase: xylA (E1750_13515), E1750_17385.
- D-Allose 6-phosphate <=> D-Allulose 6-phosphate (R09030, EC 5.3.1.6). Catalysed by ribose 5-phosphate isomerase B: rpiB (E1750_10870), E1750_17365.
- L-Fucono-1,5-lactone => L-Fuconate. L-Fucono-1,5-lactone + H2O <=> L-Fuconate (R10689, EC 3.1.1.120). Catalysed by L-fucono-1,5-lactonase: E1750_15435.
- beta-L-Fucopyranose => L-Fucono-1,5-lactone. beta-L-Fucopyranose + NADP+ <=> L-Fucono-1,5-lactone + NADPH + H+ (R13105, EC 1.1.1.435). Catalysed by L-fucose dehydrogenase: E1750_15430.

Other genes on the map
- E1750_15440: L-rhamnose mutarotase [K29028; EC 5.1.3.29]

Modules complete in this genome
- GDP-L-Fuc biosynthesis, GDP-Man => GDP-L-Fuc (M01016)
- GDP-Man biosynthesis, Fru-6P => GDP-Man (M01000)
